EMBL GEMs Thermocrispum municipale DSM 44069: Aromatic Compounds Degradation, Toluene Pathway
Organism: Thermocrispum municipale DSM 44069
3 reactions and 4 genes.
The model file names no subsystems; reactions are grouped by the subsystem or pathway that their identifiers have in BiGG, VMH, KEGG or MetaCyc, so a group may be only a fragment of its pathway.

reaction | equation | compartment | EC | gene rule | PMID
CAT23DOX: Catechol 2 3 dioxygenase | O2 + Catechol => 2-Hydroxymuconate semialdehyde | cytosol | 1.13.11.2 | WP_028851479.1 | -
HMSH: 2 hydroxymuconic semi aldehyde | H2O + 2-Hydroxymuconate semialdehyde => Formate + 2 H+ + 2-Oxopent-4-enoate | cytosol | 3.7.1.9 | WP_028851263.1 | -
XMO: Toluene monooxygenase  pWW0 | H+ + Nicotinamide adenine dinucleotide - reduced + O2 + Toluene => H2O + Nicotinamide adenine dinucleotide + Benzyl alcohol | cytosol | 1.14.13, 1.14.13. | WP_043660285.1 and WP_043661838.1 | -